A KEGG organism pathway
Organism: Oncorhynchus nerka (sockeye salmon) (Eukaryotes > Animals > Fishes > other Teleostei)
Projected from a reference pathway through KEGG orthologs, so not all of it need apply to this organism.

## Reactions
* L-Tyrosine => L-Tyrosyl-tRNA(Tyr). ATP + L-Tyrosine + tRNA(Tyr) <=> AMP + Diphosphate + L-Tyrosyl-tRNA(Tyr) (R02918, EC 6.1.1.1). Catalysed by tyrosyl-tRNA synthetase: yars1 (115124489), yars2 (115134428).
* L-Alanine => L-Alanyl-tRNA. ATP + L-Alanine + tRNA(Ala) <=> AMP + Diphosphate + L-Alanyl-tRNA (R03038, EC 6.1.1.7). Catalysed by alanyl-tRNA synthetase: aars1 (115134308), aars2 (115142695).
* L-Arginine => L-Arginyl-tRNA(Arg). ATP + L-Arginine + tRNA(Arg) <=> AMP + Diphosphate + L-Arginyl-tRNA(Arg) (R03646, EC 6.1.1.19). Catalysed by arginyl-tRNA synthetase: 115105508, 115135937, rars2 (115139596).
* L-Asparagine => L-Asparaginyl-tRNA(Asn). ATP + L-Asparagine + tRNA(Asn) <=> AMP + Diphosphate + L-Asparaginyl-tRNA(Asn) (R03648, EC 6.1.1.22). Catalysed by asparaginyl-tRNA synthetase: nars1 (115117686), 115126334.
* L-Asparaginyl-tRNA(Asn) => L-Aspartyl-tRNA(Asn). L-Asparaginyl-tRNA(Asn) + L-Glutamate + Orthophosphate + ADP <=> L-Aspartyl-tRNA(Asn) + L-Glutamine + ATP + H2O (R04212, EC 6.3.5.6). Catalysed by aspartyl-tRNA(Asn)/glutamyl-tRNA(Gln) amidotransferase subunit A: qrsl1 (115138366); aspartyl-tRNA(Asn)/glutamyl-tRNA(Gln) amidotransferase subunit B: 115145601, 115145609; aspartyl-tRNA(Asn)/glutamyl-tRNA(Gln) amidotransferase subunit C: gatc (115111670).
* L-Cysteine => L-Cysteinyl-tRNA(Cys). ATP + L-Cysteine + tRNA(Cys) <=> AMP + Diphosphate + L-Cysteinyl-tRNA(Cys) (R03650, EC 6.1.1.16). Catalysed by cysteinyl-tRNA synthetase: cars2 (115134587).
* L-Glutamine => Glutaminyl-tRNA. ATP + L-Glutamine + tRNA(Gln) <=> AMP + Diphosphate + Glutaminyl-tRNA (R03652, EC 6.1.1.18). Catalysed by glutaminyl-tRNA synthetase: qars1 (115102057).
* Glutaminyl-tRNA => L-Glutamyl-tRNA(Gln). Glutaminyl-tRNA + L-Glutamate + Orthophosphate + ADP <=> L-Glutamyl-tRNA(Gln) + L-Glutamine + ATP + H2O (R03905, EC 6.3.5.7). Catalysed by aspartyl-tRNA(Asn)/glutamyl-tRNA(Gln) amidotransferase subunit A: qrsl1; aspartyl-tRNA(Asn)/glutamyl-tRNA(Gln) amidotransferase subunit B: 115145601, 115145609; aspartyl-tRNA(Asn)/glutamyl-tRNA(Gln) amidotransferase subunit C: gatc.
* Glycine => Glycyl-tRNA(Gly). ATP + Glycine + tRNA(Gly) <=> AMP + Diphosphate + Glycyl-tRNA(Gly) (R03654, EC 6.1.1.14). Catalysed by glycyl-tRNA synthetase: gars1 (115122773).
* L-Histidine => L-Histidyl-tRNA(His). ATP + L-Histidine + tRNA(His) <=> AMP + Diphosphate + L-Histidyl-tRNA(His) (R03655, EC 6.1.1.21). Catalysed by histidyl-tRNA synthetase: 115129450, 115130676.
* L-Isoleucine => L-Isoleucyl-tRNA(Ile). ATP + L-Isoleucine + tRNA(Ile) <=> AMP + Diphosphate + L-Isoleucyl-tRNA(Ile) (R03656, EC 6.1.1.5). Catalysed by isoleucyl-tRNA synthetase: iars2 (115146353).
* L-Leucine => L-Leucyl-tRNA. ATP + L-Leucine + tRNA(Leu) <=> AMP + Diphosphate + L-Leucyl-tRNA (R03657, EC 6.1.1.4). Catalysed by leucyl-tRNA synthetase: lars (115105245), lars2 (115142180).
* L-Lysine => L-Lysyl-tRNA. ATP + L-Lysine + tRNA(Lys) <=> AMP + Diphosphate + L-Lysyl-tRNA (R03658, EC 6.1.1.6). Catalysed by lysyl-tRNA synthetase, class II: kars1 (115112224), 115112225.
* L-Methionine => L-Methionyl-tRNA. ATP + L-Methionine + tRNA(Met) <=> AMP + Diphosphate + L-Methionyl-tRNA (R03659, EC 6.1.1.10). Catalysed by methionyl-tRNA synthetase: mars2 (115130868).
* L-Methionyl-tRNA + 10-Formyltetrahydrofolate <=> Tetrahydrofolate + N-Formylmethionyl-tRNA (R03940, EC 2.1.2.9). Catalysed by methionyl-tRNA formyltransferase: mtfmt (115126628).
* L-Phenylalanine => L-Phenylalanyl-tRNA(Phe). ATP + L-Phenylalanine + tRNA(Phe) <=> AMP + Diphosphate + L-Phenylalanyl-tRNA(Phe) (R03660, EC 6.1.1.20). Catalysed by phenylalanyl-tRNA synthetase alpha chain: fars2 (115105129), 115110446, 115110576; phenylalanyl-tRNA synthetase beta chain: farsb (115141961).
* L-Proline => L-Prolyl-tRNA(Pro). ATP + L-Proline + tRNA(Pro) <=> AMP + Diphosphate + L-Prolyl-tRNA(Pro) (R03661, EC 6.1.1.15). Catalysed by prolyl-tRNA synthetase: pars2 (115108653), 115145349; bifunctional glutamyl/prolyl-tRNA synthetase: 115102809, eprs1 (115138265).
* L-Serine => L-Seryl-tRNA(Ser). ATP + L-Serine + tRNA(Ser) <=> AMP + Diphosphate + L-Seryl-tRNA(Ser) (R03662, EC 6.1.1.11). Catalysed by seryl-tRNA synthetase: 115102596, 115126369, sars2 (115141640).
* L-Threonine => L-Threonyl-tRNA(Thr). ATP + L-Threonine + tRNA(Thr) <=> AMP + Diphosphate + L-Threonyl-tRNA(Thr) (R03663, EC 6.1.1.3). Catalysed by threonyl-tRNA synthetase: 115112467, 115113751, 115119645, tars1 (115122602), 115125284.
* L-Tryptophan => L-Tryptophanyl-tRNA(Trp). ATP + L-Tryptophan + tRNA(Trp) <=> AMP + Diphosphate + L-Tryptophanyl-tRNA(Trp) (R03664, EC 6.1.1.2). Catalysed by tryptophanyl-tRNA synthetase: wars2 (115112244), wars1 (115146440).
* L-Valine => L-Valyl-tRNA(Val). ATP + L-Valine + tRNA(Val) <=> AMP + Diphosphate + L-Valyl-tRNA(Val) (R03665, EC 6.1.1.9). Catalysed by valyl-tRNA synthetase: 115122531, vars2 (115128740), 115140946.
* L-Aspartate => L-Aspartyl-tRNA(Asp). tRNA(Asp) + L-Aspartate + ATP <=> L-Aspartyl-tRNA(Asp) + Diphosphate + AMP (R05577, EC 6.1.1.12). Catalysed by aspartyl-tRNA synthetase: dars2 (115103103); aspartyl-tRNA synthetase: 115108105, 115138755.
* L-Glutamate => L-Glutamyl-tRNA(Glu). tRNA(Glu) + L-Glutamate + ATP <=> L-Glutamyl-tRNA(Glu) + Diphosphate + AMP (R05578, EC 6.1.1.17). Catalysed by bifunctional glutamyl/prolyl-tRNA synthetase: 115102809, eprs1.
* L-Serine => L-Seryl-tRNA(Sec). ATP + L-Serine + tRNA(Sec) <=> AMP + Diphosphate + L-Seryl-tRNA(Sec) (R08218, EC 6.1.1.11). Catalysed by seryl-tRNA synthetase: 115102596, 115126369, sars2.
* O-Phosphoseryl-tRNA(Sec) => L-Selenocysteinyl-tRNA(Sec). O-Phosphoseryl-tRNA(Sec) + Selenophosphoric acid + H2O <=> L-Selenocysteinyl-tRNA(Sec) + 2 Orthophosphate (R08224, EC 2.9.1.2). Catalysed by O-phospho-L-seryl-tRNASec:L-selenocysteinyl-tRNA synthase: sepsecs (115133299).

## Other genes on the map
* KEG43_t08 (64987381): tRNA Ala [K14218]
* KEG43_t16 (64987370): tRNA Arg [K14219]
* KEG43_t09 (64987382): tRNA Asn [K14220]
* KEG43_t13 (64987385): tRNA Asp [K14221]
* KEG43_t10 (64987383): tRNA Cys [K14222]
* KEG43_t05 (64987379): tRNA Gln [K14223]
* KEG43_t20 (64987372): tRNA Glu [K14224]
* KEG43_t15 (64987369): tRNA Gly [K14225]
* KEG43_t17 (64987371): tRNA His [K14226]
* KEG43_t04 (64987366): tRNA Ile [K14227]
* KEG43_t14 (64987374): tRNA Lys [K14229]
* KEG43_t06 (64987380): tRNA Met [K14230]
* KEG43_t01 (64987389): tRNA Phe [K14231]
* KEG43_t22 (64987388): tRNA Pro [K14232]
* KEG43_t12 (64987368): tRNA Ser [K14233]
* KEG43_t21 (64987373): tRNA Thr [K14234]
* KEG43_t07 (64987367): tRNA Trp [K14235]
* KEG43_t11 (64987384): tRNA Tyr [K14236]

The pathway described above: Aminoacyl-tRNA biosynthesis - Oncorhynchus nerka (sockeye salmon)
KEGG pathway one00970
Class: Genetic Information Processing > Translation
